A KEGG organism pathway
Organism: Enterococcus mundtii (Prokaryotes > Bacteria > Bacilli > Enterococcus)
Genes are placed on KEGG's reference pathway by orthology. The organism may not use every step.

Reactions:
D-Glucose 1-phosphate => UDP-glucose. UTP + D-Glucose 1-phosphate <=> Diphosphate + UDP-glucose (R00289, EC 2.7.7.9). Catalysed by UTP--glucose-1-phosphate uridylyltransferase: EMQU_1948, galU (EMQU_0648).
D-Glucose 1-phosphate <=> D-Glucose 6-phosphate (R08639, EC 5.4.2.2). Catalysed by phosphoglucomutase: pgm2 (EMQU_1925).
D-Glucose => D-Glucose 6-phosphate. ATP + D-Glucose <=> ADP + D-Glucose 6-phosphate (R00299, EC 2.7.1.2). Catalysed by glucokinase: glcK (EMQU_1727).
beta-D-Glucose 1-phosphate <=> D-Glucose 6-phosphate (R11310, EC 5.4.2.6). Catalysed by beta-phosphoglucomutase: pgmB (EMQU_0388).
D-Glucose 6-phosphate <=> D-Fructose 6-phosphate (R00771, EC 5.3.1.9). Catalysed by glucose-6-phosphate isomerase: pgi (EMQU_1768).
alpha,alpha'-Trehalose 6-phosphate => D-Glucose + D-Glucose 6-phosphate. H2O + alpha,alpha'-Trehalose 6-phosphate <=> D-Glucose + D-Glucose 6-phosphate (R00837, EC 3.2.1.122, 3.2.1.93). Catalysed by trehalose-6-phosphate hydrolase: EMQU_0426; maltose-6'-phosphate glucosidase: malH (EMQU_0415).
alpha,alpha-Trehalose => alpha,alpha'-Trehalose 6-phosphate. alpha,alpha-Trehalose + Protein N(pi)-phospho-L-histidine <=> alpha,alpha'-Trehalose 6-phosphate + Protein histidine (R02780, EC 2.7.1.201). Catalysed by trehalose PTS system EIIBC or EIIBCA component: EMQU_0169.
Cellobiose => 6-Phospho-beta-D-glucosyl-(1,4)-D-glucose. Protein N(pi)-phospho-L-histidine + Cellobiose <=> Protein histidine + 6-Phospho-beta-D-glucosyl-(1,4)-D-glucose (R11172, EC 2.7.1.205). Catalysed by cellobiose PTS system EIIA component: EMQU_0876, EMQU_0308, EMQU_2679; cellobiose PTS system EIIB component: EMQU_0875, EMQU_0307, EMQU_1842, celB (EMQU_2681), EMQU_0657, EMQU_1533; cellobiose PTS system EIIC component: EMQU_0025, EMQU_0877, EMQU_1036, EMQU_1390, EMQU_0720, EMQU_0309, EMQU_2677, EMQU_2183, EMQU_1532, EMQU_2415, EMQU_0257.
6-Phospho-beta-D-glucosyl-(1,4)-D-glucose => D-Glucose 6-phosphate + D-Glucose. 6-Phospho-beta-D-glucosyl-(1,4)-D-glucose + H2O <=> D-Glucose + D-Glucose 6-phosphate (R00839, EC 3.2.1.86). Catalysed by 6-phospho-beta-glucosidase: licH (EMQU_1928); 6-phospho-beta-glucosidase: celA (EMQU_0024), bglB (EMQU_1037), ascB (EMQU_1927), EMQU_2172, bglH (EMQU_0474), EMQU_0608, bglH3 (EMQU_0299), EMQU_2185, celA (EMQU_0258).
Starch <=> Dextrin + Maltose (R02112, EC 3.2.1.133). Catalysed by cyclomaltodextrinase / maltogenic alpha-amylase / neopullulanase: EMQU_1435.
Maltose => D-Glucose. Maltose + H2O <=> 2 D-Glucose (R00028, EC 3.2.1.20). Catalysed by alpha-glucosidase: EMQU_1408.
Maltose => D-Glucose + beta-D-Glucose 1-phosphate. Maltose + Orthophosphate <=> D-Glucose + beta-D-Glucose 1-phosphate (R01555, EC 2.4.1.8). Catalysed by maltose phosphorylase: EMQU_0389.
Maltose => Maltose 6'-phosphate. Protein N(pi)-phospho-L-histidine + Maltose <=> Protein histidine + Maltose 6'-phosphate (R04111, EC 2.7.1.208). Catalysed by alpha-glucoside PTS system EIICB component: EMQU_0414; maltose/glucose PTS system EIICB component: malX (EMQU_2340); maltose PTS system EIICB or EIICBA component: EMQU_0390.
Maltose 6'-phosphate => D-Glucose + D-Glucose 6-phosphate. H2O + Maltose 6'-phosphate <=> D-Glucose + D-Glucose 6-phosphate (R00838, EC 3.2.1.122). Catalysed by maltose-6'-phosphate glucosidase: malH.
Maltose 6'-phosphate => Maltose. Maltose 6'-phosphate + H2O <=> Maltose + Orthophosphate (R10486, EC 3.1.3.90). Catalysed by maltose 6'-phosphate phosphatase: EMQU_0391.
Cyclomaltodextrin => Maltodextrin. Cyclomaltodextrin + H2O <=> Maltodextrin (R03122, EC 3.2.1.54). Catalysed by cyclomaltodextrinase / maltogenic alpha-amylase / neopullulanase: EMQU_1435.
Maltodextrin => Maltose. Maltodextrin + H2O <=> Maltose (R11262, EC 3.2.1.133). Catalysed by cyclomaltodextrinase / maltogenic alpha-amylase / neopullulanase: EMQU_1435.
Sucrose => D-Glucose + D-Fructose. Sucrose + H2O <=> D-Fructose + D-Glucose (R00801, EC 3.2.1.20, 3.2.1.26). Catalysed by alpha-glucosidase: EMQU_1408; beta-fructofuranosidase: scrB (EMQU_2610).
D-Fructose => D-Fructose 6-phosphate. ATP + D-Fructose <=> ADP + D-Fructose 6-phosphate (R00760, EC 2.7.1.4). Catalysed by fructokinase: cscK3 (EMQU_2663).
Sucrose => Sucrose 6-phosphate. Sucrose + Protein N(pi)-phospho-L-histidine <=> Sucrose 6-phosphate + Protein histidine (R00811, EC 2.7.1.211). Catalysed by sucrose PTS system EIIBCA or EIIBC component: EMQU_2136, EMQU_2609.
Sucrose 6-phosphate => D-Fructose + D-Glucose 6-phosphate. Sucrose 6-phosphate + H2O <=> D-Fructose + D-Glucose 6-phosphate (R03921, EC 3.2.1.26). Catalysed by beta-fructofuranosidase: scrB.

Compounds on the reference map, across all species:
UDP-glucose; D-Glucose; D-Fructose 6-phosphate; Sucrose; D-Glucose 6-phosphate; D-Fructose; D-Glucose 1-phosphate; Cellobiose; Maltose; Isomaltose; Starch; Dextran; GDP-glucose; ADP-glucose; CDP-glucose; beta-D-Glucose 1-phosphate; alpha,alpha'-Trehalose 6-phosphate; Amylose; Dextrin; Cellulose; beta-D-Glucoside; 1,3-beta-D-Glucan; Cyclomaltodextrin; alpha,alpha-Trehalose; alpha-D-Glucose 1,6-bisphosphate; Levanbiose; Cellodextrin; Maltodextrin; Sucrose 6'-phosphate; Maltose 6'-phosphate; (2,1-beta-D-Fructosyl)n; 6-Phospho-beta-D-glucosyl-(1,4)-D-glucose; 3-Ketosucrose; Levan; 1-alpha-D-[(1->4)-alpha-D-Glucosyl](n-1)-alpha-D-glucopyranoside; Sucrose 6-phosphate; alpha-Maltose 1-phosphate

The pathway described above: Starch and sucrose metabolism - Enterococcus mundtii
KEGG pathway emu00500
Class: Metabolism > Carbohydrate metabolism

Related pathways:
Glycolysis / Gluconeogenesis; Amino sugar and nucleotide sugar metabolism
